Organism: Digitaria exilis
Source: MapMan bin assignment (PLAZA 5.0)

Genes assigned to this bin (2):
- Dexi2A01G0019200
- Dexi2B01G0017980

MapMan bin: Cell wall organisation > sporopollenin > biosynthesis > transcriptional regulator (MS1)
Identifier: 21.8.1.1
Parent bin: Cell wall organisation > sporopollenin > biosynthesis
